A KEGG organism pathway
Organism: Moritella viscosa (Prokaryotes > Bacteria > other Gammaproteobacteria > Moritella)
The steps and any description are KEGG's general ones. This genome's genes are matched to them by orthology.

Reaction sequence 1 (genes listed for only part of it)
1) Palmitoyl-CoA => trans-Hexadec-2-enoyl-CoA. Palmitoyl-CoA + FAD <=> trans-Hexadec-2-enoyl-CoA + FADH2 (R01279, EC 1.3.99.-). Catalysed by acyl-CoA dehydrogenase: fadE (MVIS_0696), MVIS_3470.
2) trans-Hexadec-2-enoyl-CoA <=> (S)-3-Hydroxyhexadecanoyl-CoA. (S)-3-Hydroxyhexadecanoyl-CoA <=> trans-Hexadec-2-enoyl-CoA + H2O (R04738, EC 4.2.1.17). Catalysed by 3-hydroxyacyl-CoA dehydrogenase / enoyl-CoA hydratase / 3-hydroxybutyryl-CoA epimerase: fadJ (MVIS_1388), MVIS_2361; 3-hydroxyacyl-CoA dehydrogenase / enoyl-CoA hydratase / 3-hydroxybutyryl-CoA epimerase / enoyl-CoA isomerase: fadB (MVIS_4406).
3) (S)-3-Hydroxyhexadecanoyl-CoA <=> 3-Oxopalmitoyl-CoA. (S)-3-Hydroxyhexadecanoyl-CoA + NAD+ <=> 3-Oxopalmitoyl-CoA + NADH + H+ (R04737, EC 1.1.1.35). Catalysed by 3-hydroxyacyl-CoA dehydrogenase / enoyl-CoA hydratase / 3-hydroxybutyryl-CoA epimerase: fadJ, MVIS_2361; 3-hydroxyacyl-CoA dehydrogenase / enoyl-CoA hydratase / 3-hydroxybutyryl-CoA epimerase / enoyl-CoA isomerase: fadB.
4) 3-Oxopalmitoyl-CoA <=> Tetradecanoyl-CoA + Acetyl-CoA. Tetradecanoyl-CoA + Acetyl-CoA <=> CoA + 3-Oxopalmitoyl-CoA (R03991, EC 2.3.1.16). Catalysed by acetyl-CoA acyltransferase: fadI (MVIS_1387), fadA (MVIS_4407).
5) Tetradecanoyl-CoA => trans-Tetradec-2-enoyl-CoA. Tetradecanoyl-CoA + FAD <=> trans-Tetradec-2-enoyl-CoA + FADH2 (R03990, EC 1.3.99.-). Catalysed by acyl-CoA dehydrogenase: fadE, MVIS_3470.
6) trans-Tetradec-2-enoyl-CoA <=> (S)-3-Hydroxytetradecanoyl-CoA. (S)-3-Hydroxytetradecanoyl-CoA <=> trans-Tetradec-2-enoyl-CoA + H2O (R04740, EC 4.2.1.17). Catalysed by 3-hydroxyacyl-CoA dehydrogenase / enoyl-CoA hydratase / 3-hydroxybutyryl-CoA epimerase: fadJ, MVIS_2361; 3-hydroxyacyl-CoA dehydrogenase / enoyl-CoA hydratase / 3-hydroxybutyryl-CoA epimerase / enoyl-CoA isomerase: fadB.
7) (S)-3-Hydroxytetradecanoyl-CoA <=> 3-Oxotetradecanoyl-CoA. (S)-3-Hydroxytetradecanoyl-CoA + NAD+ <=> 3-Oxotetradecanoyl-CoA + NADH (R04739, EC 1.1.1.35). Catalysed by 3-hydroxyacyl-CoA dehydrogenase / enoyl-CoA hydratase / 3-hydroxybutyryl-CoA epimerase: fadJ, MVIS_2361; 3-hydroxyacyl-CoA dehydrogenase / enoyl-CoA hydratase / 3-hydroxybutyryl-CoA epimerase / enoyl-CoA isomerase: fadB.
8) 3-Oxotetradecanoyl-CoA <=> Lauroyl-CoA + Acetyl-CoA. Lauroyl-CoA + Acetyl-CoA <=> CoA + 3-Oxotetradecanoyl-CoA (R03858, EC 2.3.1.16). Catalysed by acetyl-CoA acyltransferase: fadI, fadA.
9) Lauroyl-CoA => 2-trans-Dodecenoyl-CoA. Lauroyl-CoA + FAD <=> 2-trans-Dodecenoyl-CoA + FADH2 (R03857, EC 1.3.99.-). Catalysed by acyl-CoA dehydrogenase: fadE, MVIS_3470.
10) 2-trans-Dodecenoyl-CoA <=> (S)-3-Hydroxydodecanoyl-CoA. (S)-3-Hydroxydodecanoyl-CoA <=> 2-trans-Dodecenoyl-CoA + H2O (R04170, EC 4.2.1.17). Catalysed by 3-hydroxyacyl-CoA dehydrogenase / enoyl-CoA hydratase / 3-hydroxybutyryl-CoA epimerase: fadJ, MVIS_2361; 3-hydroxyacyl-CoA dehydrogenase / enoyl-CoA hydratase / 3-hydroxybutyryl-CoA epimerase / enoyl-CoA isomerase: fadB.
11) (S)-3-Hydroxydodecanoyl-CoA <=> 3-Oxododecanoyl-CoA. (S)-3-Hydroxydodecanoyl-CoA + NAD+ <=> 3-Oxododecanoyl-CoA + NADH + H+ (R04741, EC 1.1.1.35). Catalysed by 3-hydroxyacyl-CoA dehydrogenase / enoyl-CoA hydratase / 3-hydroxybutyryl-CoA epimerase: fadJ, MVIS_2361; 3-hydroxyacyl-CoA dehydrogenase / enoyl-CoA hydratase / 3-hydroxybutyryl-CoA epimerase / enoyl-CoA isomerase: fadB.
12) 3-Oxododecanoyl-CoA <=> Decanoyl-CoA + Acetyl-CoA. Decanoyl-CoA + Acetyl-CoA <=> CoA + 3-Oxododecanoyl-CoA (R04742, EC 2.3.1.16). Catalysed by acetyl-CoA acyltransferase: fadI, fadA.
13) Decanoyl-CoA => trans-Dec-2-enoyl-CoA. Decanoyl-CoA + FAD <=> trans-Dec-2-enoyl-CoA + FADH2 (R04754, EC 1.3.99.-). Catalysed by acyl-CoA dehydrogenase: fadE, MVIS_3470.
14) trans-Dec-2-enoyl-CoA <=> (S)-Hydroxydecanoyl-CoA. (S)-Hydroxydecanoyl-CoA <=> trans-Dec-2-enoyl-CoA + H2O (R04744, EC 4.2.1.17). Catalysed by 3-hydroxyacyl-CoA dehydrogenase / enoyl-CoA hydratase / 3-hydroxybutyryl-CoA epimerase: fadJ, MVIS_2361; 3-hydroxyacyl-CoA dehydrogenase / enoyl-CoA hydratase / 3-hydroxybutyryl-CoA epimerase / enoyl-CoA isomerase: fadB.
15) (S)-Hydroxydecanoyl-CoA <=> 3-Oxodecanoyl-CoA. Reaction R04743. No gene is listed for this step.
16) 3-Oxodecanoyl-CoA <=> Octanoyl-CoA + Acetyl-CoA. Octanoyl-CoA + Acetyl-CoA <=> CoA + 3-Oxodecanoyl-CoA (R03778, EC 2.3.1.16). Catalysed by acetyl-CoA acyltransferase: fadI, fadA.
17) Octanoyl-CoA => trans-Oct-2-enoyl-CoA. Octanoyl-CoA + FAD <=> trans-Oct-2-enoyl-CoA + FADH2 (R03777, EC 1.3.99.-). Catalysed by acyl-CoA dehydrogenase: fadE, MVIS_3470.
18) trans-Oct-2-enoyl-CoA <=> (S)-3-Hydroxyoctanoyl-CoA. (S)-3-Hydroxyoctanoyl-CoA <=> trans-Oct-2-enoyl-CoA + H2O (R04746, EC 4.2.1.17). Catalysed by 3-hydroxyacyl-CoA dehydrogenase / enoyl-CoA hydratase / 3-hydroxybutyryl-CoA epimerase: fadJ, MVIS_2361; 3-hydroxyacyl-CoA dehydrogenase / enoyl-CoA hydratase / 3-hydroxybutyryl-CoA epimerase / enoyl-CoA isomerase: fadB.
19) (S)-3-Hydroxyoctanoyl-CoA <=> 3-Oxooctanoyl-CoA. (S)-3-Hydroxyoctanoyl-CoA + NAD+ <=> 3-Oxooctanoyl-CoA + NADH + H+ (R04745, EC 1.1.1.35). Catalysed by 3-hydroxyacyl-CoA dehydrogenase / enoyl-CoA hydratase / 3-hydroxybutyryl-CoA epimerase: fadJ, MVIS_2361; 3-hydroxyacyl-CoA dehydrogenase / enoyl-CoA hydratase / 3-hydroxybutyryl-CoA epimerase / enoyl-CoA isomerase: fadB.
20) 3-Oxooctanoyl-CoA <=> Hexanoyl-CoA + Acetyl-CoA. Hexanoyl-CoA + Acetyl-CoA <=> CoA + 3-Oxooctanoyl-CoA (R04747, EC 2.3.1.16). Catalysed by acetyl-CoA acyltransferase: fadI, fadA.
21) Hexanoyl-CoA => trans-Hex-2-enoyl-CoA. Hexanoyl-CoA + FAD <=> trans-Hex-2-enoyl-CoA + FADH2 (R04751, EC 1.3.99.-). Catalysed by acyl-CoA dehydrogenase: fadE, MVIS_3470.
22) trans-Hex-2-enoyl-CoA <=> (S)-Hydroxyhexanoyl-CoA. (S)-Hydroxyhexanoyl-CoA <=> trans-Hex-2-enoyl-CoA + H2O (R04749, EC 4.2.1.17). Catalysed by 3-hydroxyacyl-CoA dehydrogenase / enoyl-CoA hydratase / 3-hydroxybutyryl-CoA epimerase: fadJ, MVIS_2361; 3-hydroxyacyl-CoA dehydrogenase / enoyl-CoA hydratase / 3-hydroxybutyryl-CoA epimerase / enoyl-CoA isomerase: fadB.
23) (S)-Hydroxyhexanoyl-CoA <=> 3-Oxohexanoyl-CoA. (S)-Hydroxyhexanoyl-CoA + NAD+ <=> 3-Oxohexanoyl-CoA + NADH + H+ (R04748, EC 1.1.1.35). Catalysed by 3-hydroxyacyl-CoA dehydrogenase / enoyl-CoA hydratase / 3-hydroxybutyryl-CoA epimerase: fadJ, MVIS_2361; 3-hydroxyacyl-CoA dehydrogenase / enoyl-CoA hydratase / 3-hydroxybutyryl-CoA epimerase / enoyl-CoA isomerase: fadB.
24) 3-Oxohexanoyl-CoA <=> Butanoyl-CoA + Acetyl-CoA. Acetyl-CoA + Butanoyl-CoA <=> CoA + 3-Oxohexanoyl-CoA (R01177, EC 2.3.1.16, 2.3.1.9). Catalysed by acetyl-CoA C-acetyltransferase: MVIS_2073, MVIS_2362, MVIS_4356; acetyl-CoA acyltransferase: fadI, fadA.
25) Butanoyl-CoA => Crotonoyl-CoA. Butanoyl-CoA + FAD <=> FADH2 + Crotonoyl-CoA (R01175, EC 1.3.99.-). Catalysed by acyl-CoA dehydrogenase: fadE, MVIS_3470.
26) Crotonoyl-CoA <=> (S)-3-Hydroxybutanoyl-CoA. (S)-3-Hydroxybutanoyl-CoA <=> Crotonoyl-CoA + H2O (R03026, EC 4.2.1.17). Catalysed by 3-hydroxyacyl-CoA dehydrogenase / enoyl-CoA hydratase / 3-hydroxybutyryl-CoA epimerase: fadJ, MVIS_2361; 3-hydroxyacyl-CoA dehydrogenase / enoyl-CoA hydratase / 3-hydroxybutyryl-CoA epimerase / enoyl-CoA isomerase: fadB.
27) (S)-3-Hydroxybutanoyl-CoA <=> Acetoacetyl-CoA. (S)-3-Hydroxybutanoyl-CoA + NAD+ <=> Acetoacetyl-CoA + NADH + H+ (R01975, EC 1.1.1.35). Catalysed by 3-hydroxyacyl-CoA dehydrogenase / enoyl-CoA hydratase / 3-hydroxybutyryl-CoA epimerase: fadJ, MVIS_2361; 3-hydroxyacyl-CoA dehydrogenase / enoyl-CoA hydratase / 3-hydroxybutyryl-CoA epimerase / enoyl-CoA isomerase: fadB.
28) Acetoacetyl-CoA <=> Acetyl-CoA. 2 Acetyl-CoA <=> CoA + Acetoacetyl-CoA (R00238, EC 2.3.1.16, 2.3.1.9). Catalysed by acetyl-CoA C-acetyltransferase: MVIS_2073, MVIS_2362, MVIS_4356; acetyl-CoA acyltransferase: fadI, fadA.

Further reactions
Hexadecanoic acid <=> Palmitoyl-CoA. ATP + Hexadecanoic acid + CoA <=> AMP + Palmitoyl-CoA + Diphosphate (R01280, EC 6.2.1.3). Catalysed by long-chain-fatty-acid---CoA ligase: MVIS_0560, MVIS_1464, fadD (MVIS_2272), MVIS_3812, MVIS_4388.
(S)-3-Hydroxybutanoyl-CoA <=> (R)-3-Hydroxybutanoyl-CoA (R03276, EC 5.1.2.3). Catalysed by 3-hydroxyacyl-CoA dehydrogenase / enoyl-CoA hydratase / 3-hydroxybutyryl-CoA epimerase: fadJ, MVIS_2361; 3-hydroxyacyl-CoA dehydrogenase / enoyl-CoA hydratase / 3-hydroxybutyryl-CoA epimerase / enoyl-CoA isomerase: fadB.
cis,cis-3,6-Dodecadienoyl-CoA <=> trans,cis-Lauro-2,6-dienoyl-CoA (R04756, EC 5.3.3.8). Catalysed by 3-hydroxyacyl-CoA dehydrogenase / enoyl-CoA hydratase / 3-hydroxybutyryl-CoA epimerase / enoyl-CoA isomerase: fadB.
Primary alcohol <=> Aldehyde. Primary alcohol + NAD+ <=> Aldehyde + NADH + H+ (R00623, EC 1.1.1.1). Catalysed by S-(hydroxymethyl)glutathione dehydrogenase / alcohol dehydrogenase: adhC (MVIS_0167); acetaldehyde dehydrogenase / alcohol dehydrogenase: adhE (MVIS_3119); alcohol dehydrogenase: adhB (MVIS_0714), adhB (MVIS_3188).

Name of this pathway: Fatty acid degradation - Moritella viscosa
KEGG pathway mvs00071
Class: Metabolism > Lipid metabolism

Modules complete in this genome
beta-Oxidation, acyl-CoA synthesis (M00086)
beta-Oxidation (M00087)
